# Nucleotide excision repair - Chelatococcus daeguensis
KEGG pathway cdq03420
Organism: Chelatococcus daeguensis (Prokaryotes > Bacteria > Alphaproteobacteria > Chelatococcus)
Projected from a reference pathway through KEGG orthologs, so not all of it need apply to this organism.
Class: Genetic Information Processing > Replication and repair

Nucleotide excision repair (NER) is a mechanism to recognize and repair bulky DNA damage caused by compounds, environmental carcinogens, and exposure to UV-light. In humans hereditary defects in the NER pathway are linked to at least three diseases: xeroderma pigmentosum (XP), Cockayne syndrome (CS), and trichothiodystrophy (TTD). The repair of damaged DNA involves at least 30 polypeptides within two different sub-pathways of NER known as transcription-coupled repair (TCR-NER) and global genome repair (GGR-NER). TCR refers to the expedited repair of lesions located in the actively transcribed strand of genes by RNA polymerase II (RNAP II). In GGR-NER the first step of damage recognition involves XPC-hHR23B complex together with XPE complex (in prokaryotes, uvrAB complex). The following steps of GGR-NER and TCR-NER are similar.

Genes
  BOQ54_09805: transcription-repair coupling factor [K03723; EC 5.6.2.4]
  BOQ54_10310: excinuclease ABC subunit A [K03701]
  BOQ54_13105: excinuclease ABC subunit B [K03702]
  BOQ54_13720: excinuclease ABC subunit C [K03703]
  BOQ54_12570: ATP-dependent DNA helicase [K03657; EC 5.6.2.4]
  BOQ54_03300: hypothetical protein [K03657; EC 5.6.2.4]
  BOQ54_00355: DNA polymerase I [K02335; EC 2.7.7.7]
  BOQ54_12610: DNA ligase (NAD(+)) LigA [K01972; EC 6.5.1.2]
